# Base excision repair - Gryllotalpicola protaetiae
KEGG pathway gry03410
Organism: Gryllotalpicola protaetiae (Prokaryotes > Bacteria > Actinomycetota > Gryllotalpicola)
Projected from a reference pathway through KEGG orthologs, so not all of it need apply to this organism.
Only part of this genome's gene assignments is listed here.
Class: Genetic Information Processing > Replication and repair

[Genes]
  ligA (D7I44_00225): DNA ligase (NAD+) [K01972; EC 6.5.1.2]
  polA (D7I44_16095): DNA polymerase I [K02335; EC 2.7.7.7]
  D7I44_13670: A/G-specific adenine glycosylase [K03575; EC 3.2.2.31]
  D7I44_12950: uracil-DNA glycosylase [K03648; EC 3.2.2.27]
  D7I44_08110: DNA-3-methyladenine glycosylase 2 family protein [K13529; EC 3.2.2.21]
